CTP biosynthesis via de novo pathway in Phaeocystidibacter marisrubri

Class: Pyrimidine metabolism. Proteins placed by automatic annotation (unreviewed entries).

Sub-pathway: UDP from UMP (UMPK route)
Step 1 of 1: UMP kinase (EC 2.7.4.22). Genes: pyrH (F8C82_14295, A0A6L3ZD35)
  UMP + ATP = UDP + ADP [RHEA:24400]

Sub-pathway: CTP from UDP
Step 2 of 2: CTP synthase (glutamine hydrolyzing) (EC 6.3.4.2). Genes: pyrG (F8C82_01825, A0A6L3ZGW7)
  UTP + L-glutamine + ATP + H2O = CTP + L-glutamate + ADP + phosphate + 2 H(+) [RHEA:26426]
  UTP + NH4(+) + ATP = CTP + ADP + phosphate + 2 H(+) [RHEA:16597]
  L-glutamine + H2O = L-glutamate + NH4(+) [RHEA:15889]
